PpGpp biosynthesis in Micromonospora globispora

Class: Purine metabolism. Proteins placed by automatic annotation (unreviewed entries).

Sub-pathway: ppGpp from GTP
Step 1 of 2: GTP diphosphokinase (EC 2.7.6.5). Genes: DLJ46_30785 (A0A317JSI7)
  GTP + ATP = guanosine 3'-diphosphate 5'-triphosphate + AMP [RHEA:22088]
